Peptidoglycan biosynthesis - Cohnella herbarum
KEGG pathway cheb00550
Organism: Cohnella herbarum (Prokaryotes > Bacteria > Bacilli > Cohnella)
Projected from a reference pathway through KEGG orthologs, so not all of it need apply to this organism.
Class: Metabolism > Glycan biosynthesis and metabolism

Peptidoglycan is a macromolecule made of long aminosugar strands cross-linked by short peptides. It forms the cell wall in bacteria surrounding the cytoplasmic membrane. The glycan strands are typically comprised of repeating N-acetylglucosamine (GlcNAc) and N-acetylmuramic acid (MurNAc) disaccharides. Each MurNAc is linked to a peptide of three to five amino acid residues. Disaccharide subunits are first assembled on the cytoplasmic side of the bacterial membrane on a polyisoprenoid anchor (lipid I and II). Polymerization of disaccharide subunits by transglycosylases and cross-linking of glycan strands by transpeptidases occur on the other side of the membrane. Bacterial cell wall biosynthesis inhibitors form a major class of antibiotics.

Reactions:
- UDP-N-acetyl-alpha-D-glucosamine => UDP-N-acetyl-3-(1-carboxyvinyl)-D-glucosamine. Phosphoenolpyruvate + UDP-N-acetyl-alpha-D-glucosamine <=> UDP-N-acetyl-3-(1-carboxyvinyl)-D-glucosamine + Orthophosphate (R00660, EC 2.5.1.7). Catalysed by UDP-N-acetylglucosamine 1-carboxyvinyltransferase: murA (HH215_07550), murA (HH215_10630), murA (HH215_20335), HH215_25555.
- UDP-N-acetyl-3-(1-carboxyvinyl)-D-glucosamine => UDP-N-acetylmuramate. UDP-N-acetylmuramate + NAD+ <=> UDP-N-acetyl-3-(1-carboxyvinyl)-D-glucosamine + NADH + H+ (R03191, EC 1.3.1.98). Catalysed by UDP-N-acetylmuramate dehydrogenase: murB (HH215_10635).
- UDP-N-acetylmuramate => UDP-N-acetylmuramoyl-L-alanine. ATP + UDP-N-acetylmuramate + L-Alanine <=> ADP + Orthophosphate + UDP-N-acetylmuramoyl-L-alanine (R03193, EC 6.3.2.8). Catalysed by UDP-N-acetylmuramate--alanine ligase: HH215_00400.
- UDP-N-acetylmuramoyl-L-alanine => UDP-N-acetylmuramoyl-L-alanyl-D-glutamate. ATP + UDP-N-acetylmuramoyl-L-alanine + D-Glutamate <=> ADP + Orthophosphate + UDP-N-acetylmuramoyl-L-alanyl-D-glutamate (R02783, EC 6.3.2.9). Catalysed by UDP-N-acetylmuramoylalanine--D-glutamate ligase: HH215_10650.
- UDP-N-acetylmuramoyl-L-alanyl-gamma-D-glutamyl-L-lysine + D-Alanyl-D-alanine => UDPMurNAc(oyl-L-Ala-D-gamma-Glu-L-Lys-D-Ala-D-Ala). ATP + UDP-N-acetylmuramoyl-L-alanyl-gamma-D-glutamyl-L-lysine + D-Alanyl-D-alanine <=> ADP + Orthophosphate + UDPMurNAc(oyl-L-Ala-D-gamma-Glu-L-Lys-D-Ala-D-Ala) (R04573, EC 6.3.2.10). Catalysed by UDP-N-acetylmuramoyl-tripeptide--D-alanyl-D-alanine ligase: HH215_10660.
- UDPMurNAc(oyl-L-Ala-D-gamma-Glu-L-Lys-D-Ala-D-Ala) + di-trans,poly-cis-Undecaprenyl phosphate => MurAc(oyl-L-Ala-D-gamma-Glu-L-Lys-D-Ala-D-Ala)-diphospho-undecaprenol. UDPMurNAc(oyl-L-Ala-D-gamma-Glu-L-Lys-D-Ala-D-Ala) + di-trans,poly-cis-Undecaprenyl phosphate <=> UMP + MurAc(oyl-L-Ala-D-gamma-Glu-L-Lys-D-Ala-D-Ala)-diphospho-undecaprenol (R05629, EC 2.7.8.13). Catalysed by phospho-N-acetylmuramoyl-pentapeptide-transferase: HH215_10655.
- MurAc(oyl-L-Ala-D-gamma-Glu-L-Lys-D-Ala-D-Ala)-diphospho-undecaprenol => Undecaprenyl-diphospho-N-acetylmuramoyl-(N-acetylglucosamine)-L-alanyl-gamma-D-glutamyl-L-lysyl-D-alanyl-D-alanine. MurAc(oyl-L-Ala-D-gamma-Glu-L-Lys-D-Ala-D-Ala)-diphospho-undecaprenol + UDP-N-acetyl-alpha-D-glucosamine <=> Undecaprenyl-diphospho-N-acetylmuramoyl-(N-acetylglucosamine)-L-alanyl-gamma-D-glutamyl-L-lysyl-D-alanyl-D-alanine + UDP (R05662, EC 2.4.1.227). Catalysed by UDP-N-acetylglucosamine--N-acetylmuramyl-(pentapeptide) pyrophosphoryl-undecaprenol N-acetylglucosamine transferase: murG (HH215_10640).
- UDP-N-acetylmuramoyl-L-alanyl-D-glutamate => UDP-N-acetylmuramoyl-L-alanyl-gamma-D-glutamyl-meso-2,6-diaminopimelate. ATP + UDP-N-acetylmuramoyl-L-alanyl-D-glutamate + meso-2,6-Diaminoheptanedioate <=> ADP + Orthophosphate + UDP-N-acetylmuramoyl-L-alanyl-gamma-D-glutamyl-meso-2,6-diaminopimelate (R02788, EC 6.3.2.13). Catalysed by UDP-N-acetylmuramoyl-L-alanyl-D-glutamate--2,6-diaminopimelate ligase: HH215_10665.
- UDP-N-acetylmuramoyl-L-alanyl-gamma-D-glutamyl-meso-2,6-diaminopimelate + D-Alanyl-D-alanine => UDP-N-acetylmuramoyl-L-alanyl-D-glutamyl-6-carboxy-L-lysyl-D-alanyl-D-alanine. ATP + UDP-N-acetylmuramoyl-L-alanyl-gamma-D-glutamyl-meso-2,6-diaminopimelate + D-Alanyl-D-alanine <=> ADP + Orthophosphate + UDP-N-acetylmuramoyl-L-alanyl-D-glutamyl-6-carboxy-L-lysyl-D-alanyl-D-alanine (R04617, EC 6.3.2.10). Catalysed by UDP-N-acetylmuramoyl-tripeptide--D-alanyl-D-alanine ligase: HH215_10660.
- UDP-N-acetylmuramoyl-L-alanyl-D-glutamyl-6-carboxy-L-lysyl-D-alanyl-D-alanine + di-trans,poly-cis-Undecaprenyl phosphate => Undecaprenyl-diphospho-N-acetylmuramoyl-L-alanyl-D-glutamyl-meso-2,6-diaminopimeloyl-D-alanyl-D-alanine. UDP-N-acetylmuramoyl-L-alanyl-D-glutamyl-6-carboxy-L-lysyl-D-alanyl-D-alanine + di-trans,poly-cis-Undecaprenyl phosphate <=> UMP + Undecaprenyl-diphospho-N-acetylmuramoyl-L-alanyl-D-glutamyl-meso-2,6-diaminopimeloyl-D-alanyl-D-alanine (R05630, EC 2.7.8.13). Catalysed by phospho-N-acetylmuramoyl-pentapeptide-transferase: HH215_10655.
- Undecaprenyl-diphospho-N-acetylmuramoyl-L-alanyl-D-glutamyl-meso-2,6-diaminopimeloyl-D-alanyl-D-alanine => Undecaprenyl-diphospho-N-acetylmuramoyl-(N-acetylglucosamine)-L-alanyl-D-glutamyl-meso-2,6-diaminopimeloyl-D-alanyl-D-alanine. Undecaprenyl-diphospho-N-acetylmuramoyl-L-alanyl-D-glutamyl-meso-2,6-diaminopimeloyl-D-alanyl-D-alanine + UDP-N-acetyl-alpha-D-glucosamine <=> Undecaprenyl-diphospho-N-acetylmuramoyl-(N-acetylglucosamine)-L-alanyl-D-glutamyl-meso-2,6-diaminopimeloyl-D-alanyl-D-alanine + UDP (R05032, EC 2.4.1.227). Catalysed by UDP-N-acetylglucosamine--N-acetylmuramyl-(pentapeptide) pyrophosphoryl-undecaprenol N-acetylglucosamine transferase: murG.
- UDP-N-acetyl-3-(1-carboxyvinyl)-D-glucosamine => UDP-N-acetylmuramate. UDP-N-acetylmuramate + NADP+ <=> UDP-N-acetyl-3-(1-carboxyvinyl)-D-glucosamine + NADPH + H+ (R03192, EC 1.3.1.98). Catalysed by UDP-N-acetylmuramate dehydrogenase: murB.
- D-Alanine <=> D-Alanyl-D-alanine. ATP + 2 D-Alanine <=> ADP + Orthophosphate + D-Alanyl-D-alanine (R01150, EC 6.3.2.4). Catalysed by D-alanine-D-alanine ligase: HH215_17445.
- trans,trans-Farnesyl diphosphate => di-trans,poly-cis-Undecaprenyl diphosphate. trans,trans-Farnesyl diphosphate + 8 Isopentenyl diphosphate <=> di-trans,poly-cis-Undecaprenyl diphosphate + 8 Diphosphate (R06447, EC 2.5.1.31). Catalysed by undecaprenyl diphosphate synthase: HH215_09265.
- di-trans,poly-cis-Undecaprenyl diphosphate => di-trans,poly-cis-Undecaprenyl phosphate. di-trans,poly-cis-Undecaprenyl diphosphate + H2O <=> di-trans,poly-cis-Undecaprenyl phosphate + Orthophosphate (R05627, EC 3.6.1.27). Catalysed by undecaprenyl-diphosphatase: bacA (HH215_07895), HH215_34820.

Other genes on the map:
- ftsW (HH215_10070): putative lipid II flippase FtsW [K03588; EC 2.4.99.28]
- spoVE (HH215_10645): stage V sporulation protein E [K03588; EC 2.4.99.28]
- HH215_10155: carboxypeptidase [K03693]
- HH215_00450: rod shape-determining protein RodA [K05837; EC 2.4.99.28]
- HH215_03395: D-alanyl-D-alanine carboxypeptidase [K07258; EC 3.4.16.4]
- HH215_03575: D-alanyl-D-alanine carboxypeptidase [K07258; EC 3.4.16.4]
- HH215_03690: D-alanyl-D-alanine carboxypeptidase [K07258; EC 3.4.16.4]
- HH215_23760: D-alanyl-D-alanine carboxypeptidase [K07258; EC 3.4.16.4]
- HH215_13540: M15 family metallopeptidase [K07260; EC 3.4.17.14]
- HH215_10670: stage V sporulation protein D [K08384]
- HH215_10675: PASTA domain-containing protein [K08724]
- HH215_16535: PBP1A family penicillin-binding protein [K12555; EC 2.4.99.28, 3.4.16.4]
- HH215_25410: PBP1A family penicillin-binding protein [K21464; EC 2.4.99.28, 3.4.16.4]
